Cellular respiration > oxidative phosphorylation > NADH dehydrogenase complex > non-core modules > alpha subcomplex > component NDUFA5
Avicennia marina, MapMan bin assignment (PLAZA 5.0)

Identifier: 2.4.1.4.1.4
Parent bin: Cellular respiration > oxidative phosphorylation > NADH dehydrogenase complex > non-core modules > alpha subcomplex

Genes assigned to this bin (2):
- MSTRG.72
- MSTRG.8697
